# Galactose metabolism - Pseudomonas fakonensis
KEGG pathway pfak00052
Organism: Pseudomonas fakonensis (Prokaryotes > Bacteria > other Gammaproteobacteria > Pseudomonas)
Derived from the reference map by orthology, which does not show that the pathway is active here.
Class: Metabolism > Carbohydrate metabolism

Galactonate degradation, De Ley-Doudoroff pathway, galactonate => glycerate-3P (module M00552, complete in this genome):
1) D-Galactonate => 2-Dehydro-3-deoxy-D-galactonate. D-Galactonate <=> 2-Dehydro-3-deoxy-D-galactonate + H2O (R03033, EC 4.2.1.6). Catalysed by galactonate dehydratase: dgoD (KSS94_11705).
2) 2-Dehydro-3-deoxy-D-galactonate => 2-Dehydro-3-deoxy-6-phospho-D-galactonate. ATP + 2-Dehydro-3-deoxy-D-galactonate <=> ADP + 2-Dehydro-3-deoxy-6-phospho-D-galactonate (R03387, EC 2.7.1.58). Catalysed by 2-dehydro-3-deoxygalactonokinase: KSS94_11715.
3) 2-Dehydro-3-deoxy-6-phospho-D-galactonate => D-Glyceraldehyde 3-phosphate. 2-Dehydro-3-deoxy-6-phospho-D-galactonate <=> Pyruvate + D-Glyceraldehyde 3-phosphate (R01064, EC 4.1.2.21). Catalysed by 2-dehydro-3-deoxyphosphogalactonate aldolase: KSS94_11710.
4) D-Glyceraldehyde 3-phosphate => 3-Phospho-D-glyceroyl phosphate. D-Glyceraldehyde 3-phosphate + Orthophosphate + NAD+ <=> 3-Phospho-D-glyceroyl phosphate + NADH + H+ (R01061, EC 1.2.1.12). Catalysed by glyceraldehyde 3-phosphate dehydrogenase (phosphorylating): KSS94_08585, gap (KSS94_21685).
5) 3-Phospho-D-glyceroyl phosphate => 3-Phospho-D-glycerate. ATP + 3-Phospho-D-glycerate <=> ADP + 3-Phospho-D-glyceroyl phosphate (R01512, EC 2.7.2.3). Catalysed by phosphoglycerate kinase: KSS94_24675.

Galactose degradation, Leloir pathway, galactose => alpha-D-glucose-1P (module M00632, partly present):
1) D-Galactose <=> alpha-D-Galactose (R10619, EC 5.1.3.3). Catalysed by aldose 1-epimerase: KSS94_26990, KSS94_11690, KSS94_12410.
2) alpha-D-Galactose => alpha-D-Galactose 1-phosphate. Reaction R01092. No gene is listed for this step.
3) alpha-D-Galactose 1-phosphate + UDP-glucose <=> UDP-alpha-D-galactose + D-Glucose 1-phosphate. Reaction R00955. No gene is listed for this step.
4) UDP-alpha-D-galactose <=> UDP-glucose. UDP-glucose <=> UDP-alpha-D-galactose (R00291, EC 5.1.3.2). Catalysed by UDP-glucose 4-epimerase: KSS94_02825, galE (KSS94_13555).

Further reactions:
- alpha-D-Glucose <=> alpha-D-Glucose 6-phosphate. ATP + alpha-D-Glucose <=> ADP + alpha-D-Glucose 6-phosphate (R01786, EC 2.7.1.2). Catalysed by glucokinase: KSS94_21675.
- D-Glucose 1-phosphate <=> UDP-glucose. UTP + D-Glucose 1-phosphate <=> Diphosphate + UDP-glucose (R00289, EC 2.7.7.9). Catalysed by UTP--glucose-1-phosphate uridylyltransferase: galU (KSS94_17370).
- D-Glucose 1-phosphate <=> alpha-D-Glucose 6-phosphate (R00959, EC 5.4.2.2). Catalysed by phosphoglucomutase: pgm (KSS94_12705); phosphomannomutase / phosphoglucomutase: KSS94_26515.

Modules complete in this genome:
- Galactonate degradation, De Ley-Doudoroff pathway, galactonate => glycerate-3P (M00552)
